5-phospho-alpha-D-ribose 1-diphosphate biosynthesis in Ferrovibrio terrae

Class: Metabolic intermediate biosynthesis. Proteins placed by automatic annotation (unreviewed entries).

Sub-pathway: 5-phospho-alpha-D-ribose 1-diphosphate from D-ribose 5-phosphate (route I)
Step 1 of 1: ribose-phosphate diphosphokinase (EC 2.7.6.1). Genes: prs (FNB15_12895, A0A516H2V2)
  D-ribose 5-phosphate + ATP = 5-phospho-alpha-D-ribose 1-diphosphate + AMP + H(+) [RHEA:15609]

Sub-pathway: 5-phospho-alpha-D-ribose 1-diphosphate from D-ribose 5-phosphate (route II)
Step 3 of 3: ribose 1,5-bisphosphate phosphokinase (EC 2.7.4.23). Genes: phnN (FNB15_09585, A0A516H7F5)
  alpha-D-ribose 1,5-bisphosphate + ATP = 5-phospho-alpha-D-ribose 1-diphosphate + ADP [RHEA:20109]
